pyrimidine ribonucleotides interconversion

Organism: Daucus carota subsp. Sativus
Source: CarrotCyc enzyme list, placed on PMN pathways by enzyme name (computationally predicted pathway/genome database)

Reactions in order:
1. 2 H2O + UTP => 2 H+ + 2 phosphate + UMP (EC 3.6.1.5; RXN-12199)
   no enzyme is linked to this step in the database
   follows step 5
2. UDP + H2O => phosphate + UMP + H+ (EC 3.6.1.6; RXN-12197)
   no enzyme is linked to this step in the database
   follows step 3
3. ATP + UMP => ADP + UDP (EC 2.7.4.22, 2.7.4.14; RXN-12002)
   enzyme: UMP kinase, encoded by DCAR_018094, DCAR_015027, DCAR_001356, DCAR_015774, DCAR_029531, DCAR_025019, DCAR_032361
   follows step 1
4. H2O + UTP => H+ + phosphate + UDP (EC 3.6.1.15; RXN-12196)
   no enzyme is linked to this step in the database
   follows step 5
5. ATP + UDP => ADP + UTP (EC 2.7.4.6; UDPKIN-RXN)
   no enzyme is linked to this step in the database
   follows step 3
6. ATP + UTP + L-glutamine + H2O => 2 H+ + ADP + phosphate + CTP + L-glutamate (EC 6.3.4.2; CTPSYN-RXN)
   enzyme: CTP synthetase, encoded by DCAR_018310, DCAR_012362, DCAR_003729, DCAR_001250
7. H2O + CTP => H+ + phosphate + CDP (EC 3.6.1.15; RXN-12195)
   no enzyme is linked to this step in the database
8. ADP + CTP => ATP + CDP (EC 2.7.4.6; CDPKIN-RXN)
   no enzyme is linked to this step in the database
   follows step 6
9. CDP + H2O => phosphate + CMP + H+ (EC 3.6.1.6; RXN-12198)
   no enzyme is linked to this step in the database
   follows step 7, 11
10. 2 H2O + CTP => 2 H+ + 2 phosphate + CMP (EC 3.6.1.5; RXN-12200)
   no enzyme is linked to this step in the database
   follows step 6
11. ATP + CMP <=> ADP + CDP (EC 2.7.4.14, 2.7.4.25; RXN-11832)
   enzyme: CMP kinase, encoded by DCAR_018094, DCAR_015774, DCAR_029531, DCAR_025019
   follows step 9

Genes (11): DCAR_018094, DCAR_015027, DCAR_001356, DCAR_015774, DCAR_029531, DCAR_025019, DCAR_032361, DCAR_018310, DCAR_012362, DCAR_003729, DCAR_001250

Identifier: PWY-5687
Synonyms: pyrimidine biosynthesis
Pathway class: Pyrimidine Nucleotide Biosynthesis
Linked pathways: UMP -> UMP biosynthesis I

Summary (from the reference record of this pathway):
General Background Pyrimidine and purine nucleotides represent fundamental compounds central to both primary metabolism and many aspects of secondary plant metabolism. Involved in many cellular processes, pyrimidines are considered of vital importance for growth, development and reproduction [PMID 16669783, 9576794]. The de novo biosynthesis of pyrimidine ribonucleotides gives rise to uridine-5'-phosphate (UMP) from which all other pyrimidines within the cell are derived. Further phosphotransfer and nucleotide modification reactions (illustrated in this pathway) convert the monophosphate to diphosphate and triphosphate nucleotides. UDP is of special importance as it serves as a glycosyl carrier in a plethora of reactions involved in many primary and secondary metabolism pathways. About This Pathway The pyrimidine nucleotide metabolism enclosing phosphotransfer and nucleotide modification routes appears to connect to a network of interacting metabolic pathways involved in growth and development which is not well understood [PMID 15561724]. The first enzyme of the pathway, uridylate kinase, catalyzes the phosphorylation of UMP to form UDP. The enzyme from plants catalyzes both the formation of UDP and CDP from their corresponding monophosphates, and was thus named UMP/CMP kinase [PMID 15604701]. The conserved glycine-rich sequence GGPG(S/A)GK, a hallmark for all eukaryotic monophosphokinases [PMID 17143579], has been found of significant importance for ATP binding and enzyme catalysis [PMID 1303803]. The next enzyme in the pathway, nucleoside diphosphate kinase (NDK), catalyzes a reaction in which the terminal phosphate of a nucleoside-triphosphate is transferred to a nucleoside-diphosphate - in this case, the transfer of a phosphate from ATP to UDP, forming UTP. The enzyme has a broad substrate specificity, and is involved in the biosynthesis of several nucleoside-triphosphates, including formation of CTP from CDP. In Arabidopsis thaliana the enzyme is encoded by a small gene family and has been demonstrated to mediate polar auxin transport in plants [PMID 15927941] and interact with other proteins conferring stress tolerance [PMID 12506203]. Interconversion between thymidine and cytidine nucleosides is made possible by the glutamine (or ammonia)-dependnet enzyme CTP synthetase.
